Regulon: Pbr028319.1 targets
Species: Pyrus bretschneideri
Database: PlantRegMap
Method: promoter scan with the factor's binding motif, no further support

Genes with the motif in their promoter (87):
Pbr004894.1, Pbr014438.1, Pbr034369.1, Pbr004483.1, Pbr035129.1, Pbr016422.1, Pbr022361.1, Pbr032763.1, Pbr041319.1, Pbr014266.1, Pbr026928.1, Pbr016315.1, Pbr022473.1, Pbr016215.1, Pbr040190.1, Pbr011916.1, Pbr007169.1, Pbr022598.1, Pbr042873.1, Pbr012854.1, Pbr017213.1, Pbr022498.1, Pbr005697.1, Pbr030350.1, Pbr015685.1,
Pbr002774.1, Pbr034225.1, Pbr030373.1, Pbr013301.1, Pbr033921.1, Pbr026977.1, Pbr010633.1, Pbr010850.1, Pbr002904.1, Pbr004115.3, Pbr021059.1, Pbr034574.1, Pbr019250.1, Pbr023004.1, Pbr008351.1, Pbr040089.1, Pbr006472.1, Pbr022858.1, Pbr032585.3, Pbr022615.1, Pbr010520.1, Pbr029990.1, Pbr042786.1, Pbr039047.1, Pbr032314.1,
Pbr028474.1, Pbr029625.1, Pbr028365.1, Pbr007369.1, Pbr035019.2, Pbr022822.1, Pbr030757.1, Pbr022893.1, Pbr016176.1, Pbr014679.1, Pbr029165.1, Pbr020145.1, Pbr011079.1, Pbr026594.1, Pbr006462.1, Pbr018642.1, Pbr020910.1, Pbr014573.1, Pbr021993.1, Pbr020050.1, Pbr042243.1, Pbr039341.1, Pbr000083.2, Pbr021094.1, Pbr015572.1,
Pbr034589.1, Pbr009133.2, Pbr007554.1, Pbr023163.1, Pbr001866.1, Pbr019980.1, Pbr014856.1, Pbr024995.1, Pbr010061.1, Pbr026705.1, Pbr014453.1, Pbr027127.1
